AMP biosynthesis via salvage pathway in Clostridium cavendishii DSM 21758

Class: Purine metabolism. Proteins placed by automatic annotation (unreviewed entries).

Sub-pathway: AMP from ADP
Step 1 of 1: adenylate kinase (EC 2.7.4.3). Genes: adk (SAMN02745163_02590, A0A1M6M434)
  AMP + ATP = 2 ADP [RHEA:12973]

Sub-pathway: AMP from adenine
Step 1 of 1: adenine phosphoribosyltransferase (EC 2.4.2.7). Genes: apt (SAMN02745163_00032, A0A1M6AAX2)
  AMP + diphosphate = 5-phospho-alpha-D-ribose 1-diphosphate + adenine [RHEA:16609]
